Pathway: Folate transport and metabolism - Xylocopilactobacillus apis
KEGG pathway xak04981
Organism: Xylocopilactobacillus apis (Prokaryotes > Bacteria > Bacilli > Xylocopilactobacillus)
Genes are placed on KEGG's reference pathway by orthology. The organism may not use every step.
Class: Organismal Systems > Digestive system

[Genes]
- KIMC2_15710: 5-formyltetrahydrofolate cyclo-ligase [K01934; EC 6.3.3.2]
- dfrA (KIMC2_10960): dihydrofolate reductase [K00287; EC 1.5.1.3]
- thyA (KIMC2_10970): thymidylate synthase [K00560; EC 2.1.1.45]
